One subsystem of EMBL GEMs Streptococcus minor DSM 17118, a genome-scale metabolic model of Streptococcus minor DSM 17118: 3 reactions and 2 genes.
The model file names no subsystems; reactions are grouped by the subsystem or pathway that their identifiers have in BiGG, VMH, KEGG or MetaCyc, so a group may be only a fragment of its pathway.

1. Butyrate kinase, EC 2.7.2.7
   ATP + Butyrate (n-C4:0) → ADP + Butanoyl phosphate  (cytosol)

2. Phosphate butyryltransferase, EC 2.3.1.19
   Butanoyl-CoA + Phosphate ⇌ CoA + Butanoyl phosphate  (cytosol)
   Genes: WP_018167409.1

3. HCO3 equilibration reaction, EC 4.2.1.1
   CO2 + H2O ⇌ H+ + Bicarbonate  (cytosol)
   Genes: WP_018166701.1 (can also be spontaneous)

Subsystem: Butanoate metabolism